L-rhamnose metabolism in Gilliamella apicola

Class: Carbohydrate metabolism. Proteins placed by automatic annotation (unreviewed entries).

Member: L-rhamnose mutarotase (EC 5.1.3.32). Genes: rhaM (DKK70_05385, A0A2V4EGA8)
  alpha-L-rhamnose = beta-L-rhamnose [RHEA:25584]
